One subsystem of Gut microbiome atlas model msp_1357, a genome-scale metabolic model of unclassified Clostridiales (metagenomic species pangenome msp_1357): 3 reactions.
The model file names no subsystems; reactions are grouped by the subsystem or pathway that their identifiers have in BiGG, VMH, KEGG or MetaCyc, so a group may be only a fragment of its pathway.

1. L-Lysine 2,3-aminomutase, EC 5.4.3.2
   L-Lysine <-> L-beta-Lysine  (cytosol)

2. glutarate-semialdehyde:NAD+ oxidoreductase, EC 1.2.1.20
   H2O + NAD + 5-Oxopentanoate -> NADH + 2 H+ + Glutarate  (cytosol)

3. 4-Trimethylammoniobutanal:NAD+ 1-oxidoreductase, EC 1.2.1.3, 1.2.1.47
   H2O + NAD + 4-Trimethylammoniobutanal -> NADH + 2 H+ + gamma-butyrobetaine  (cytosol)

Subsystem: Lysine degradation